Pathway: Systemic lupus erythematosus - Ovis canadensis (bighorn sheep)
KEGG pathway ocan05322
Organism: Ovis canadensis (bighorn sheep) (Eukaryotes > Animals > Mammals > Artiodactyla)
Genes are placed on KEGG's reference pathway by orthology. The organism may not use every step.
Only part of this genome's gene assignments is listed here.
Class: Human Diseases > Immune disease

Systemic lupus erythematosus (SLE) is a prototypic autoimmune disease characterised by the production of IgG autoantibodies that are specific for self-antigens, such as DNA, nuclear proteins and certain cytoplasmic components, in association with a diverse array of clinical manifestations. The primary pathological findings in patients with SLE are those of inflammation, vasculitis, immune complex deposition, and vasculopathy. Immune complexes comprising autoantibody and self-antigen is deposited particulary in the renal glomeruli and mediate a systemic inflammatory response by activating complement or via Fc{gamma}R-mediated neutrophil and macrophage activation. Activation of complement (C5) leads to injury both through formation of the membrane attack complex (C5b-9) or by generation of the anaphylatoxin and cell activator C5a. Neutrophils and macrophages cause tissue injury by the release of oxidants and proteases.

Interactions and regulation (reference wiring, genes placed by orthology):
Key: -> activation, -| inhibition, => induced expression, =| repressed expression, --- binding, -+- dissociation, ..> indirect effect, -/- lost interaction, ... state change.
the complex of C1S + C1QA + C1R -> C2
CD86 -> CD28

Genes:
C1R (138436004): complement component 1, r subcomponent [K01330; EC 3.4.21.41]
C1S (138435985): complement component 1, s subcomponent [K01331; EC 3.4.21.42]
C2 (138425928): complement component 2 [K01332; EC 3.4.21.43]
TNF (138425411): tumor necrosis factor superfamily, member 2 [K03156]
CD40 (138417215): tumor necrosis factor receptor superfamily member 5 [K03160]
C1QA (138434417): complement C1q subcomponent subunit A [K03986]
C6 (138421589): complement component 6 [K03995]
C7 (138421590): complement component 7 [K03996]
C8A (138441598): complement component 8 subunit alpha [K03997]
C8B (138441587): complement component 8 subunit beta [K03998]
C8G (138435305): complement component 8 subunit gamma [K03999]
C9 (138421664): complement component 9 [K04000]
IFNG (138438234): interferon gamma [K04687]
GRIN2A (138428704): glutamate receptor ionotropic, NMDA 2A [K05209]
CD86 (138421522): CD86 antigen [K05413]
IL10 (138415970): interleukin 10 [K05443]
ACTN4 (138418839): actinin alpha 1/4 [K05699]
ACTN1 (138443172): actinin alpha 1/4 [K05699]
138417273: low affinity immunoglobulin gamma Fc receptor III [K06463]
CD28 (138434138): CD28 antigen [K06470]
FCGR1A (138447427): high affinity immunoglobulin gamma Fc receptor I [K06498]
SNRPB (138417588): small nuclear ribonucleoprotein B and B' [K11086]
SNRPD1 (138428338): small nuclear ribonucleoprotein D1 [K11087]
138429555: small nuclear ribonucleoprotein D1 [K11087]
RO60 (138415979): 60 kDa SS-A/Ro ribonucleoprotein [K11089]
138425643: histone H2B type 1-N [K11252]
138425648: histone H2B type 1-B [K11252]
